A KEGG organism pathway
Organism: Pimephales promelas (fathead minnow) (Eukaryotes > Animals > Fishes > Cypriniformes)
Projected from a reference pathway through KEGG orthologs, so not all of it need apply to this organism.

[Interactions and regulation (reference wiring, genes placed by orthology)]
- L-Leucine inhibits sesn2.
- sesn2 inhibits mios group (mios, seh1l, wdr24, wdr59, sec13, 120495129 [SEH1]).
- mios group inhibits depdc5/nprl2/nprl3.
- depdc5/nprl2/nprl3 inhibits rraga.
- rraga binds rragd/rragcb/rragca.
- L-Arginine inhibits castor1.
- castor1 inhibits mios group.
- castor1 binds castor2.
- slc7a5 binds slc3a2a/slc3a2b/zgc:158423.
- AMP activates prkaa1/prkaa2.
- prkaa1/prkaa2 activates the complex of tsc1a group (tsc1a, tsc1b, tsc2, 120490776 [TSC1]) + tbc1d7 by phosphorylation.
- prkaa1/prkaa2 inhibits mtor by phosphorylation.
- The complex of tsc1a group + tbc1d7 inhibits rhebl1/rheb/120488072 [RHEB].
- rhebl1/rheb/120488072 [RHEB] activates mtor.
- mtor binds mlst8, telo2, rptor and tti1.
- mtor activates clip1a/clip1b, grb10b/grb10a, lpin1b group (lpin1b, lpin1a, lpin2, 120467924 [LPIN]) and rps6kb1b/rps6kb1a by phosphorylation.
- mtor inhibits ulk1a/ulk1b/ulk2 and eif4ebp1 by phosphorylation.
- telo2 binds tti1.
- eif4ebp1 inhibits eif4ea group (eif4ea, eif4e2rs1, eif4e1b, eif4e1c, eif4eb, eif4e2).
- rps6kb1b/rps6kb1a activates eif4ba/eif4bb and rps6 by phosphorylation.
- The complex of stk11 + strada/stradb + cab39l1/cab39/cab39l activates prkaa1/prkaa2 by phosphorylation.
- slc38a9 activates lamtor1 group (lamtor1, lamtor2, lamtor3, lamtor4, lamtor5).
- lamtor1 group activates the complex of rraga + rragd/rragcb/rragca.
- The complex of rraga + rragd/rragcb/rragca activates mtor.
- atp6v1aa group (atp6v1aa, atp6v1ab, atp6v1b2a, atp6v1b2b, atp6v1c2, atp6v1c1a, atp6v1c1b, atp6v1d, atp6v1e1a, atp6v1e1b, atp6v1f, atp6v1g1, atp6v1h) activates lamtor1 group.
- fnip1/fnip2 binds flcn.
- The complex of flcn + fnip1/fnip2 activates the complex of rraga + rragd/rragcb/rragca.
- skp2 inhibits rraga by ubiquitination.
- rnf152 inhibits rraga by ubiquitination.
- wnt1 group (wnt1, wnt2bb, wnt2, wnt2ba, wnt3, wnt3a, wnt4, wnt4b, wnt5b, wnt5a, wnt6b, wnt6a, wnt7bb, wnt7ba, wnt7aa, wnt7ab, wnt8a, wnt8-2, wnt8b, wnt9a, wnt9b, wnt10b, wnt10a, wnt11f2, wnt11, wnt16) activates the complex of fzd1 group (fzd1, fzd7a, fzd7b, fzd2, fzd3b, fzd3a, fzd4, fzd8a, fzd8b, fzd5, fzd6, fzd9b, fzd9a, fzd10, 120482221 [FZD5_8], 120487907 [FZD6]) + lrp5/lrp6.
- The complex of fzd1 group + lrp5/lrp6 activates dvl3b group (dvl3b, dvl1a, dvl2, dvl1b, dvl3a).
- dvl3b group inhibits gsk3ba/gsk3bb.
- gsk3ba/gsk3bb activates the complex of tsc1a group + tbc1d7 by phosphorylation.
- tnfa activates tnfrsf1a.
- tnfrsf1a activates ikbkb.
- ikbkb inhibits the complex of tsc1a group + tbc1d7 by phosphorylation.
- fzd1 group binds lrp5/lrp6.
- ddit4 activates the complex of tsc1a group + tbc1d7.
- deptor/si:dkeyp-97e7.9 inhibits mtor.
- ptena/ptenb inhibits Phosphatidylinositol-3,4,5-trisphosphate by phosphorylation.
- Phosphatidylinositol-3,4,5-trisphosphate activates pdpk1b/pdpk1a.
- pdpk1b/pdpk1a activates akt1 group (akt1, akt2, akt3a, akt3b, 120476176 [AKT]) by phosphorylation.
- akt1 group activates chuk.
- akt1 group inhibits akt1s1 and the complex of tsc1a group + tbc1d7 by phosphorylation.
- akt1s1 inhibits rptor and mtor.
- chuk activates mtor by phosphorylation.
- mtor binds rictora/rictorb.
- mtor activates rhoac group (rhoac, rhoaa, rhoab, rhocb, rhoca, 120486480 [RHOA]), prkcaa group (prkcaa, prkcab, prkcba, prkcbb, prkcg) and sgk1/sgk2b/si:ch211-195b13.1 by phosphorylation.
- rictora/rictorb binds mapkap1 and prr5a group (prr5a, prr5l, prr5b, 120469257 [PRR5]).
- igf1/insb/ins activates igf1rb group (igf1rb, igf1ra, insra, insrb, 120486241 [INSR]).
- igf1rb group activates grb2b/grb2a and irs1.
- grb2b/grb2a activates sos2/sos1.
- sos2/sos1 activates hrasb group (hrasb, hrasa, kras, nras, 120489627 [KRAS]).
- hrasb group activates braf/raf1b/raf1a.
- braf/raf1b/raf1a activates map2k1/map2k2b/map2k2a by phosphorylation.
- map2k1/map2k2b/map2k2a activates mapk1/mapk3 by phosphorylation.
- mapk1/mapk3 activates rps6ka2 group (rps6ka2, rps6ka3a, rps6ka1, rps6ka3b, rps6kal) by phosphorylation.
- mapk1/mapk3 inhibits the complex of tsc1a group + tbc1d7 by phosphorylation.
- rps6ka2 group inhibits the complex of tsc1a group + tbc1d7 by phosphorylation.
- irs1 activates pik3cd group (pik3cd, pik3cb, pik3ca, pik3r3b, pik3r3a, pik3r1, pik3r2, zgc:158659) by phosphorylation.
- pik3cd group activates Phosphatidylinositol-3,4,5-trisphosphate.
- pik3cd group activates mtor by phosphorylation.
- grb10b/grb10a inhibits igf1rb group.
- rps6kb1b/rps6kb1a inhibits irs1 by phosphorylation.

[Genes]
- kras (120458984): GTPase KRas isoform X1 [K07827]
- atp6v1e1a (120458997): V-type proton ATPase subunit E 1a [K02150]
- fzd9b (120459880): frizzled-9b [K02842]
- dvl3b (120459909): segment polarity protein dishevelled [K02353]
- pik3r3b (120460087): LOW QUALITY PROTEIN: phosphoinositide-3-kinase, regulatory subunit 3b (gamma) [K02649]
- slc7a5 (120460327): large neutral amino acids transporter small subunit 1 [K13780]
- lpin1b (120460349): phosphatidate phosphatase LPIN1 [K15728; EC 3.1.3.4]
- wnt7bb (120460451): protein Wnt-7b isoform X1 [K00572]
- insb (120460588): preproinsulin b [K04526]
- eif4ea (120460828): eukaryotic translation initiation factor 4E-1A [K03259]
- raf1b (120460946): RAF proto-oncogene serine/threonine-protein kinase isoform X1 [K04366; EC 2.7.11.1]
- stradb (120461117): STE20-related kinase adapter protein beta isoform X1 [K17532]
- ins (120461675): insulin [K04526]
- wnt11f2 (120461814): protein Wnt-11 [K01384]
- grb2b (120462249): growth factor receptor-bound protein 2b [K04364]
- ddit4 (120462343): DNA damage-inducible transcript 4 protein [K08270]
- prkcba (120462903): protein kinase C, beta a isoform X1 [K19662; EC 2.7.11.13]
- sgk1 (120463096): serine/threonine-protein kinase Sgk1 isoform X1 [K13302; EC 2.7.11.1]
- eif4ba (120463161): eukaryotic translation initiation factor 4Ba isoform X1 [K03258]
- eif4e2rs1 (120463317): eukaryotic translation initiation factor 4E family member 2 related sequence 1 isoform X1 [K03259]
- rps6ka2 (120463322): ribosomal protein S6 kinase alpha-2 [K04373; EC 2.7.11.1]
- pik3cd (120463328): phosphatidylinositol 4,5-bisphosphate 3-kinase catalytic subunit delta isoform [K00922; EC 2.7.1.153]
- zgc:158659 (120463436): phosphatidylinositol 4,5-bisphosphate 3-kinase catalytic subunit alpha isoform isoform X1 [K00922; EC 2.7.1.153]
- dvl1a (120463562): segment polarity protein dishevelled homolog DVL-1 isoform X1 [K02353]
- wnt10b (120463641): protein Wnt-10b isoform X1 [K01357]
- wnt1 (120463643): protein Wnt-1 [K03209]
- pik3cb (120464703): phosphatidylinositol 4,5-bisphosphate 3-kinase catalytic subunit beta isoform-like isoform X1 [K00922; EC 2.7.1.153]
- wdr59 (120464875): GATOR complex protein WDR59 isoform X1 [K20409]
- hrasb (120464885): HRas proto-oncogene, GTPase b [K02833]
- insra (120465058): insulin receptor a [K04527; EC 2.7.10.1]
- mapkap1 (120465357): target of rapamycin complex 2 subunit MAPKAP1 isoform X1 [K20410]
- wnt6b (120466700): protein Wnt-6 [K00445]
- wnt10a (120466703): protein Wnt-10a [K01357]
- atp6v1c2 (120466755): V-type proton ATPase subunit C 1-B [K02148]
- prkcaa (120466805): protein kinase C alpha type [K02677; EC 2.7.11.13]
- nprl2 (120466948): GATOR complex protein NPRL2 [K20405]
- rhebl1 (120466957): ras homolog, mTORC1 binding like 1 [K07208]
- rptor (120467212): regulatory-associated protein of mTOR isoform X1 [K07204]
- ptena (120467450): phosphatase and tensin homolog A isoform X1 [K01110; EC 3.1.3.16, 3.1.3.48, 3.1.3.67]
- sos2 (120467750): son of sevenless homolog 2 [K03099]
- 120467924: zgc:123305 [K15728; EC 3.1.3.4]
- lrp5 (120468208): low-density lipoprotein receptor-related protein 5 [K03068]
- pik3r3a (120468781): phosphoinositide-3-kinase, regulatory subunit 3a (gamma) [K02649]
- pik3r3a (120468782): phosphatidylinositol 3-kinase regulatory subunit gamma-like [K02649]
- prr5a (120469086): proline-rich protein 5a [K20411]
- lamtor5 (120469184): ragulator complex protein LAMTOR5 [K16344]
- 120469257: proline-rich protein 5-like isoform X1 [K20411]
- prr5l (120469282): proline-rich protein 5-like [K20411]
- prkaa1 (120469577): 5'-AMP-activated protein kinase catalytic subunit alpha-1 isoform X1 [K07198; EC 2.7.11.31]
- tsc1a (120469653): TSC complex subunit 1a isoform X1 [K07206]
- igf1rb (120469797): insulin-like growth factor 1b receptor [K05087; EC 2.7.10.1]
- mapk1 (120469811): mitogen-activated protein kinase 1 [K04371; EC 2.7.11.24]
- flcn (120469860): folliculin [K09594]
- rictora (120469999): rapamycin-insensitive companion of mTOR [K08267]
- slc3a2a (120470108): 4F2 cell-surface antigen heavy chain-like [K06519]
- dvl2 (120470251): segment polarity protein dishevelled homolog DVL-2 [K02353]
- castor1 (120470252): cytosolic arginine sensor for mTORC1 subunit 1 [K23080]
- zgc:158423 (120470356): 4F2 cell-surface antigen heavy chain [K06519]
- rps6ka3a (120470374): ribosomal protein S6 kinase alpha-1 [K04373; EC 2.7.11.1]
- atp6v1aa (120470431): ATPase H+ transporting V1 subunit Aa [K02145; EC 7.1.2.2]
- lamtor1 (120470790): ragulator complex protein LAMTOR1 isoform X1 [K20397]
- fzd4 (120470831): frizzled-4 [K02354]
- lrp6 (120470899): low-density lipoprotein receptor-related protein 6 isoform X1 [K03068]
- prr5b (120470907): proline-rich protein 5 isoform X1 [K20411]
- mios (120471132): GATOR complex protein MIOS [K20407]
- fzd1 (120471176): frizzled-1 [K02432]
- atp6v1c1a (120471186): V-type proton ATPase subunit C 1-A [K02148]
- stk11 (120471323): serine/threonine-protein kinase STK11 [K07298; EC 2.7.11.1]
- map2k2b (120471345): dual specificity mitogen-activated protein kinase kinase 2b [K04369; EC 2.7.12.2]
- wnt3 (120471546): proto-oncogene Wnt-3 isoform X1 [K00312]
- eif4e1b (120471749): eukaryotic translation initiation factor 4E-1B [K03259]
- clip1a (120471879): CAP-Gly domain-containing linker protein 1 isoform X1 [K10421]
- atp6v1g1 (120471938): V-type proton ATPase subunit G 1 [K02152]
- castor2 (120472077): cytosolic arginine sensor for mTORC1 subunit 2 [K23081]
- fzd9a (120472252): frizzled-9 [K02842]
- pik3r1 (120472399): phosphatidylinositol 3-kinase regulatory subunit alpha isoform X1 [K02649]
- akt1 (120473207): RAC-alpha serine/threonine-protein kinase [K04456; EC 2.7.11.1]
- hrasa (120473360): HRas proto-oncogene, GTPase a [K02833]
- fnip1 (120473626): folliculin-interacting protein 1 isoform X1 [K20400]
- akt2 (120473888): RAC-beta serine/threonine-protein kinase [K04456; EC 2.7.11.1]
- rhoac (120473952): rho-related GTP-binding protein RhoA-C [K04513]
- rhoaa (120473953): rho-related GTP-binding protein RhoA-A [K04513]
- wnt8a (120474366): protein Wnt-8a ORF1 [K00714]
- wnt8-2 (120474368): wingless-type MMTV integration site family, member 8 [K00714]
- nras (120474677): GTPase NRas [K07828]
- cab39l1 (120475017): calcium binding protein 39, like 1 isoform X1 [K08272]
- fzd8a (120475808): frizzled-8a [K02375]
- atp6v1ab (120476058): V-type proton ATPase catalytic subunit A [K02145; EC 7.1.2.2]
- 120476176: RAC serine/threonine-protein kinase [K04456; EC 2.7.11.1]
- wnt5b (120476625): protein Wnt-5b isoform X1 [K00444]
- atp6v1e1b (120476659): V-type proton ATPase subunit E 1 [K02150]
- wnt16 (120476775): protein Wnt-16 [K01558]
- braf (120476837): serine/threonine-protein kinase B-raf isoform X1 [K04365; EC 2.7.11.1]
- atp6v1f (120476964): V-type proton ATPase subunit F [K02151]
- lamtor4 (120476967): ragulator complex protein LAMTOR4 [K20399]
- wnt7ba (120476994): protein Wnt-7b [K00572]
- igf1 (120477039): insulin-like growth factor I [K05459]
- lpin1a (120477488): phosphatidate phosphatase LPIN1 isoform X1 [K15728; EC 3.1.3.4]
- grb10b (120477501): growth factor receptor-bound protein 10-like isoform X1 [K20064]
- atp6v1b2a (120478169): V-type proton ATPase subunit B, kidney isoform [K02147]
- ulk2 (120478628): serine/threonine-protein kinase ULK2 isoform X1 [K08269; EC 2.7.11.1]
- irs1 (120478817): insulin receptor substrate 1-B isoform X1 [K16172]
- rps6kb1b (120478835): ribosomal protein S6 kinase beta-1 [K04688; EC 2.7.11.1]
- cab39 (120478943): calcium-binding protein 39 [K08272]
- raf1a (120479037): raf-1 proto-oncogene, serine/threonine kinase a isoform X1 [K04366; EC 2.7.11.1]
- rragd (120479231): ras-related GTP-binding protein D [K16186]
- eif4e1c (120479305): eukaryotic translation initiation factor 4E family member 1c isoform X1 [K03259]
- wnt8b (120479342): protein Wnt-8b isoform X1 [K00714]
- wdr24 (120479386): GATOR complex protein WDR24 [K20408]
- eif4eb (120479549): eukaryotic translation initiation factor 4eb [K03259]
- pdpk1b (120479594): 3-phosphoinositide-dependent protein kinase 1 isoform X1 [K06276; EC 2.7.11.1]
- chuk (120479686): inhibitor of nuclear factor kappa-B kinase subunit alpha [K04467; EC 2.7.11.10]
- akt3a (120479738): RAC-gamma serine/threonine-protein kinase [K04456; EC 2.7.11.1]
- lamtor3 (120479781): ragulator complex protein LAMTOR3 [K04370]
- telo2 (120479832): telomere length regulation protein TEL2 homolog [K11137]
- pik3ca (120480566): phosphatidylinositol 4,5-bisphosphate 3-kinase catalytic subunit alpha isoform [K00922; EC 2.7.1.153]
- dvl1b (120480699): segment polarity protein dishevelled [K02353]
- si:dkeyp-97e7.9 (120480704): DEP domain-containing mTOR-interacting protein isoform X1 [K20402]
- wnt7aa (120480792): wingless-type MMTV integration site family, member 7Aa [K00572]
- wnt4 (120480813): protein Wnt-4a isoform X1 [K00408]
- tti1 (120481011): TELO2-interacting protein 1 homolog isoform X1 [K20403]
- wnt5a (120481302): protein Wnt-5a [K00444]
- lamtor2 (120481453): ragulator complex protein LAMTOR2 [K20398]
- prkcab (120481535): protein kinase C alpha type [K02677; EC 2.7.11.13]
- 120482221: frizzled-8-like [K02375]
- fzd8b (120482222): frizzled-8-like [K02375]
- atp6v1h (120482298): V-type proton ATPase subunit H isoform X1 [K02144]
- slc38a9 (120482355): sodium-coupled neutral amino acid transporter 9 [K14995]
- depdc5 (120482410): LOW QUALITY PROTEIN: GATOR complex protein DEPDC5 [K20404]
- clip1b (120482726): CAP-Gly domain-containing linker protein 1 isoform X1 [K10421]
- rnf152 (120482786): E3 ubiquitin-protein ligase rnf152 [K15705; EC 2.3.2.27]
- dvl3a (120482843): segment polarity protein dishevelled homolog DVL-3a [K02353]
- pik3r2 (120482851): phosphatidylinositol 3-kinase regulatory subunit beta [K02649]
- lpin2 (120482907): phosphatidate phosphatase LPIN2 [K15728; EC 3.1.3.4]
- rps6kb1a (120483149): ribosomal protein S6 kinase beta-1 isoform X1 [K04688; EC 2.7.11.1]
- atp6v1b2b (120483202): V-type proton ATPase subunit B, brain isoform [K02147]
- wnt11 (120483248): protein Wnt-11 [K01384]
- grb10a (120483549): growth factor receptor-bound protein 10a [K20064]
- mtor (120483559): serine/threonine-protein kinase mTOR [K07203; EC 2.7.11.1]
- rragcb (120483696): ras-related GTP binding Cb [K16186]
- rhoab (120483844): rho-related GTP-binding protein RhoA-B [K04513]
- rhocb (120483860): rho-related GTP-binding protein RhoA-D [K04513]
- wnt2bb (120484036): wingless-type MMTV integration site family, member 2Bb isoform X1 [K00182]
- wnt3a (120484207): protein Wnt-3a [K00312]
- wnt9a (120484208): protein Wnt-9a [K01064]
- sgk2b (120484280): serine/threonine-protein kinase Sgk2b [K13302; EC 2.7.11.1]
- rragca (120484463): ras-related GTP binding Ca [K16186]
- prkcg (120484709): protein kinase C alpha type [K19663; EC 2.7.11.13]
- wnt4b (120484742): wingless-type MMTV integration site family, member 4b [K00408]
- deptor (120484798): DEP domain-containing mTOR-interacting protein isoform X1 [K20402]
- tnfa (120485191): tumor necrosis factor a (TNF superfamily, member 2) [K03156]
- sesn2 (120485231): sestrin-2 [K20394]
- si:ch211-195b13.1 (120485289): STKc_SGK domain-containing protein isoform X1 [K13302; EC 2.7.11.1]
- seh1l (120485347): nucleoporin SEH1 isoform X1 [K14299]
- atp6v1c1b (120485409): V-type proton ATPase subunit C 1-B [K02148]
- fzd10 (120485582): frizzled-10 [K02842]
- ulk1a (120485819): serine/threonine-protein kinase ULK1a isoform X1 [K21357; EC 2.7.11.1]
- fzd3b (120485985): LOW QUALITY PROTEIN: frizzled-3b [K02329]
- rps6ka1 (120486113): ribosomal protein S6 kinase alpha-1 isoform X1 [K04373; EC 2.7.11.1]
- insrb (120486240): insulin receptor [K04527; EC 2.7.10.1]
- 120486241: insulin receptor [K04527; EC 2.7.10.1]
- fzd5 (120486320): frizzled-5 [K02375]
- 120486480: rho-related GTP-binding protein RhoA-B-like [K04513]
- lpin2 (120486900): phosphatidate phosphatase LPIN2-like [K15728; EC 3.1.3.4]
- gsk3ba (120487004): glycogen synthase kinase-3 beta isoform X1 [K03083; EC 2.7.11.26]
- fzd7a (120487057): frizzled-7a [K02432]
- wnt2 (120487629): protein Wnt-2 [K00182]
- map2k1 (120487665): dual specificity mitogen-activated protein kinase kinase 1 [K04368; EC 2.7.12.2]
- igf1ra (120487871): insulin-like growth factor 1a receptor isoform X1 [K05087; EC 2.7.10.1]
- 120487907: frizzled-6-like [K02376]
- fzd6 (120487908): LOW QUALITY PROTEIN: frizzled-6-like [K02376]
- mlst8 (120487959): target of rapamycin complex subunit lst8 [K08266]
- 120488072: GTP-binding protein Rheb-like [K07208]
- rheb (120488073): GTP-binding protein Rheb [K07208]
- rps6ka3b (120488338): ribosomal protein S6 kinase alpha-3 isoform X1 [K04373; EC 2.7.11.1]
- tsc2 (120488524): tuberin isoform X1 [K07207]
- mapk3 (120488967): mitogen-activated protein kinase 3 [K04371; EC 2.7.11.24]
- ikbkb (120489071): inhibitor of nuclear factor kappa-B kinase subunit beta [K07209; EC 2.7.11.10]
- akt3b (120489082): RAC-gamma serine/threonine-protein kinase [K04456; EC 2.7.11.1]
- prkcbb (120489096): protein kinase C beta type isoform X1 [K19662; EC 2.7.11.13]
- fzd2 (120489225): frizzled-2 [K02235]
- nprl3 (120489253): GATOR complex protein NPRL3 isoform X1 [K20406]
- akt1s1 (120489305): histone H3.v1 [K16184]
- pdpk1a (120489359): 3-phosphoinositide-dependent protein kinase 1a [K06276; EC 2.7.11.1]
- wnt9b (120489400): protein Wnt-9b [K01064]
- 120489627: zgc:55558 [K07827]
- strada (120489668): STE20-related kinase adapter protein alpha isoform X1 [K08271]
- cab39l (120490462): calcium-binding protein 39-like [K08272]
- ptenb (120490695): phosphatidylinositol 3,4,5-trisphosphate 3-phosphatase and dual-specificity protein phosphatase PTEN isoform X1 [K01110; EC 3.1.3.16, 3.1.3.48, 3.1.3.67]
- rictorb (120490722): rapamycin-insensitive companion of mTOR isoform X1 [K08267]
- ulk1b (120490747): serine/threonine-protein kinase ULK1 isoform X1 [K21357; EC 2.7.11.1]
- tsc1b (120490767): TSC complex subunit 1b [K07206]
- 120490776: tuberous sclerosis 1 [K07206]
- eif4ebp1 (120490804): eukaryotic translation initiation factor 4E-binding protein 1 [K07205]
- gsk3bb (120490965): glycogen synthase kinase 3 beta, genome duplicate b [K03083; EC 2.7.11.26]
- rps6 (120491299): 40S ribosomal protein S6 [K02991]
- eif4bb (120491438): eukaryotic translation initiation factor 4Bb isoform X1 [K03258]
- fzd7b (120491593): frizzled-7b [K02432]
- wnt6a (120491709): protein Wnt-6 isoform X1 [K00445]
- wnt7ab (120491826): wingless-type MMTV integration site family, member 7 [K00572]
- atp6v1d (120491952): V-type proton ATPase subunit D [K02149]
- tbc1d7 (120492030): TBC1 domain family member 7 isoform X1 [K20396]
- sos1 (120492108): son of sevenless homolog 1 isoform X1 [K03099]
- grb2a (120493186): growth factor receptor-bound protein 2a isoform X1 [K04364]
- fzd3a (120493566): frizzled-3a isoform X1 [K02329]
- fnip2 (120493632): folliculin-interacting protein 2 isoform X1 [K20401]
- rhoca (120493692): ras homolog family member Ca [K04513]
- prkaa2 (120493933): 5'-AMP-activated protein kinase catalytic subunit alpha-2 [K07198; EC 2.7.11.31]
- wnt2ba (120493943): wingless-type MMTV integration site family, member 2Ba [K00182]
- skp2 (120494628): S-phase kinase-associated protein 2 isoform X1 [K03875]
- slc3a2b (120494695): solute carrier family 3 member 2b [K06519]
- rps6kal (120494820): ribosomal protein S6 kinase alpha-6 [K04373; EC 2.7.11.1]
- rraga (120494862): ras-related GTP-binding protein A [K16185]
- tnfrsf1a (120495090): tumor necrosis factor receptor superfamily member 1A [K03158]
- 120495129: nucleoporin SEH1-like [K14299]
- dvl1b (120495188): segment polarity protein dishevelled homolog DVL-1b [K02353]
- eif4e2 (120495304): eukaryotic translation initiation factor 4E type 2 [K03259]
- sec13 (120495403): protein SEC13 homolog [K14004]
- map2k2a (120495436): dual specificity mitogen-activated protein kinase kinase 2a [K04369; EC 2.7.12.2]

[Compounds on the reference map, across all species]
AMP; L-Arginine; L-Leucine; Phosphatidylinositol-3,4,5-trisphosphate

Name of this pathway: mTOR signaling pathway - Pimephales promelas (fathead minnow)
KEGG pathway pprm04150
Class: Environmental Information Processing > Signal transduction

The mammalian (mechanistic) target of rapamycin (mTOR) is a highly conserved serine/threonine protein kinase, which exists in two complexes termed mTOR complex 1 (mTORC1) and 2 (mTORC2). mTORC1 contains mTOR, Raptor, PRAS40, Deptor, mLST8, Tel2 and Tti1. mTORC1 is activated by the presence of growth factors, amino acids, energy status, stress and oxygen levels to regulate several biological processes, including lipid metabolism, autophagy, protein synthesis and ribosome biogenesis. On the other hand, mTORC2, which consists of mTOR, mSin1, Rictor, Protor, Deptor, mLST8, Tel2 and Tti1, responds to growth factors and controls cytoskeletal organization, metabolism and survival.

[Related pathways]
- Glycerolipid metabolism; MAPK signaling pathway; Autophagy - animal; Regulation of actin cytoskeleton; Insulin signaling pathway
